Regulon: Araha.0097s0005 targets
Species: Arabidopsis halleri
Database: PlantRegMap
Method: promoter scan with the factor's binding motif, no further support

Genes with the motif in their promoter (81):
Araha.0027s0002, Araha.0650s0012, Araha.0740s0001, Araha.0832s0002, Araha.10157s0001, Araha.10586s0001, Araha.10976s0004, Araha.11615s0002, Araha.11745s0003, Araha.11756s0362, Araha.12575s0002, Araha.12666s0006, Araha.12673s0001, Araha.13516s0020, Araha.13602s0001, Araha.13658s0002, Araha.14374s0003, Araha.14374s0004, Araha.14819s0002, Araha.15563s0002, Araha.15938s0001, Araha.1602s0007, Araha.1713s0003, Araha.17470s0008, Araha.17548s0004,
Araha.18158s0001, Araha.1822s0005, Araha.1854s0010, Araha.20361s0003, Araha.20568s0001, Araha.21185s0006, Araha.21767s0001, Araha.2177s0017, Araha.23368s0029, Araha.23599s0004, Araha.24128s0001, Araha.2474s0006, Araha.25106s0002, Araha.26001s0002, Araha.26578s0002, Araha.2755s0004, Araha.29128s0003, Araha.29511s0001, Araha.29546s0001, Araha.30177s0013, Araha.3034s0036, Araha.3055s0007, Araha.3093s0026, Araha.3284s0034, Araha.34640s0002,
Araha.38232s0001, Araha.38372s0006, Araha.38479s0002, Araha.38602s0002, Araha.38667s0001, Araha.4235s0007, Araha.4300s0013, Araha.44556s0001, Araha.4486s0002, Araha.4531s0020, Araha.47358s0001, Araha.48317s0001, Araha.4954s0005, Araha.5052s0015, Araha.51314s0001, Araha.58829s0002, Araha.59632s0001, Araha.6179s0001, Araha.6502s0001, Araha.7406s0024, Araha.7640s0010, Araha.7759s0002, Araha.7988s0002, Araha.8092s0004, Araha.8200s0005,
Araha.8678s0003, Araha.8772s0003, Araha.8772s0004, Araha.9126s0008, Araha.9776s0007, Araha.9917s0004
